S-adenosyl-L-methionine biosynthesis in Solidesulfovibrio carbinolicus

Class: Amino-acid biosynthesis. Proteins placed by automatic annotation (unreviewed entries).

Sub-pathway: S-adenosyl-L-methionine from L-methionine
Step 1 of 1: methionine adenosyltransferase (EC 2.5.1.6). Genes: metK (C3Y92_02095, A0A4P6HGM5)
  L-methionine + ATP + H2O = S-adenosyl-L-methionine + phosphate + diphosphate [RHEA:21080]
